Organism: Oryza sativa ssp. japonica
Source: MapMan bin assignment (PLAZA 5.0)

Component PIG-K (1):
LOC4328747

Component PIG-S (1):
LOC4324979

Component PIG-T (1):
- LOC9271607 (uncharacterized LOC9271607)

Component PIG-U (2):
- LOC107276856 (uncharacterized LOC107276856)
- LOC4330366 (uncharacterized LOC4330366)

Component GAA1 (1):
- LOC4324399 (uncharacterized LOC4324399)

MapMan bin: Protein modification > lipidation > glycophosphatidylinositol (GPI) anchor addition > GPI transamidase complex
Identifier: 18.3.4.2
Parent bin: Protein modification > lipidation > glycophosphatidylinositol (GPI) anchor addition
Child terms with annotated genes: Protein modification > lipidation > glycophosphatidylinositol (GPI) anchor addition > GPI transamidase complex > component PIG-K (1); Protein modification > lipidation > glycophosphatidylinositol (GPI) anchor addition > GPI transamidase complex > component PIG-S (1); Protein modification > lipidation > glycophosphatidylinositol (GPI) anchor addition > GPI transamidase complex > component PIG-T (1); Protein modification > lipidation > glycophosphatidylinositol (GPI) anchor addition > GPI transamidase complex > component PIG-U (2); Protein modification > lipidation > glycophosphatidylinositol (GPI) anchor addition > GPI transamidase complex > component GAA1 (1)
